L-tyrosine biosynthesis in Streptomyces tateyamensis

Class: Amino-acid biosynthesis. Proteins placed by automatic annotation (unreviewed entries).

Sub-pathway: (4-hydroxyphenyl)pyruvate from prephenate (NAD(+) route)
Step 1 of 1: prephenate dehydrogenase (EC 1.3.1.12). Genes: C7C46_13475 (A0A2V4NHW2)
  prephenate + NAD(+) = 3-(4-hydroxyphenyl)pyruvate + CO2 + NADH [RHEA:13869]
